7,8-dihydroneopterin triphosphate biosynthesis in Gluconacetobacter asukensis

Class: Cofactor biosynthesis. Proteins placed by automatic annotation (unreviewed entries).

Sub-pathway: 7,8-dihydroneopterin triphosphate from GTP
Step 1 of 1: GTP cyclohydrolase I (EC 3.5.4.16). Genes: folE (HLH35_12555, A0A7W4J1E9), folE (HLH35_05505, A0A7W4NZ30)
  GTP + H2O = 7,8-dihydroneopterin 3'-triphosphate + formate + H(+) [RHEA:17473]
